Tetrahydrofolate interconversion in Sphingobium boeckii

Class: One-carbon metabolism. Proteins placed by automatic annotation (unreviewed entries).

Member: glycine hydroxymethyltransferase (EC 2.1.2.1); D-alanine 2-hydroxymethyltransferase (EC 2.1.2.7). Genes: glyA (FHS49_001207, A0A7W9AGH2)
  (6R)-5,10-methylene-5,6,7,8-tetrahydrofolate + glycine + H2O = (6S)-5,6,7,8-tetrahydrofolate + L-serine [RHEA:15481]
  (6R)-5,10-methylene-5,6,7,8-tetrahydrofolate + D-alanine + H2O = 2-methylserine + (6S)-5,6,7,8-tetrahydrofolate [RHEA:10064]
Member: methylenetetrahydrofolate reductase (NADH) (EC 1.5.1.54); methylenetetrahydrofolate reductase [NAD(P)H] (EC 1.5.1.20). Genes: FHS49_002174 (A0A7W9AIF2)
  (6S)-5-methyl-5,6,7,8-tetrahydrofolate + NAD(+) = (6R)-5,10-methylene-5,6,7,8-tetrahydrofolate + NADH + H(+) [RHEA:19821]
Member: methenyltetrahydrofolate cyclohydrolase (EC 3.5.4.9); methylenetetrahydrofolate dehydrogenase (NADP(+)) (EC 1.5.1.5). Genes: folD (FHS49_000112, A0A7W9AEU8)
  (6R)-5,10-methenyltetrahydrofolate + H2O = (6R)-10-formyltetrahydrofolate + H(+) [RHEA:23700]
  (6R)-5,10-methylene-5,6,7,8-tetrahydrofolate + NADP(+) = (6R)-5,10-methenyltetrahydrofolate + NADPH [RHEA:22812]
